Unassigned in Blautia faecis ERR2221099
Subsystem of AGORA2 Blautia faecis ERR2221099, a genome-scale metabolic model of Blautia faecis ERR2221099, version 2.01. It holds 4 reactions and 6 genes.

1. Oxaloacetate Decarboxylase, EC 1.1.1.38, 1.1.1.40, 4.1.1.-, 4.1.1.3
   proton + Oxaloacetate → Carbon dioxide + Pyruvate  (cytosol)
   Genes: ERR2221099.contigs.RAST.CDS.2785 or (ERR2221099.contigs.RAST.CDS.2786 or ERR2221099.contigs.RAST.CDS.3083)

2. ATP:(R)-Glycerate 3-Phosphotransferase Ec:2.7.1.31
   ATP + D-glycerate → 3-Phospho-D-glycerate + ADP + proton  (cytosol)
   Genes: ERR2221099.contigs.RAST.CDS.3986 or ERR2221099.contigs.RAST.CDS.3939

3. Isocitrate:NADP+ Oxidoreductase (Decarboxylating) Ec:1.1.1.42
   Isocitrate + Nicotinamide adenine dinucleotide phosphate ⇌ oxalatosuccinate(3-) + proton + Nicotinamide adenine dinucleotide phosphate - reduced  (cytosol)
   Genes: ERR2221099.contigs.RAST.CDS.2506

4. Oxalosuccinate:NADP+ Oxidoreductase (Decarboxylating) Ec:1.1.1.42
   oxalatosuccinate(3-) + proton → 2-Oxoglutarate + Carbon dioxide  (cytosol)
   Genes: ERR2221099.contigs.RAST.CDS.2506